Clade-specific metabolism > Brassicaceae > glucosinolate biosynthesis > benzenic and indolic core structure
Durio zibethinus, MapMan bin assignment (PLAZA 5.0)

Identifier: 30.1.1.6
Parent bin: Clade-specific metabolism > Brassicaceae > glucosinolate biosynthesis
Child terms with annotated genes: Clade-specific metabolism > Brassicaceae > glucosinolate biosynthesis > benzenic and indolic core structure > phenylalanine N-monooxygenase (5); Clade-specific metabolism > Brassicaceae > glucosinolate biosynthesis > benzenic and indolic core structure > glutathione S-transferase (1)

Clade-specific metabolism > Brassicaceae > glucosinolate biosynthesis > benzenic and indolic core structure > phenylalanine N-monooxygenase (5):
- Duzib106G0179
- Duzib114G0758
- Duzib114G0202
- Duzib106G0064
- Duzib106G0258

Clade-specific metabolism > Brassicaceae > glucosinolate biosynthesis > benzenic and indolic core structure > glutathione S-transferase (1):
- Duzib138G1889
